# Benzoate degradation - Halorubrum ezzemoulense
KEGG pathway hezz00362
Organism: Halorubrum ezzemoulense (Prokaryotes > Archaea > Methanobacteriota > Halorubrum)
Projected from a reference pathway through KEGG orthologs, so not all of it need apply to this organism.
Class: Metabolism > Xenobiotics biodegradation and metabolism

[Reactions]
- 2-Oxo-2,3-dihydrofuran-5-acetate => 3-Oxoadipate. 2-Oxo-2,3-dihydrofuran-5-acetate + H2O <=> 3-Oxoadipate (R02991, EC 3.1.1.24). Catalysed by 3-oxoadipate enol-lactonase: EO776_13125, EO776_04740.
- Catechol => 2-Hydroxymuconate semialdehyde. Catechol + Oxygen <=> 2-Hydroxymuconate semialdehyde (R00816, EC 1.13.11.2). Catalysed by catechol 2,3-dioxygenase: EO776_03230.
- 3-Oxoadipyl-CoA => Succinyl-CoA + Acetyl-CoA. Succinyl-CoA + Acetyl-CoA <=> CoA + 3-Oxoadipyl-CoA (R00829, EC 2.3.1.16). Catalysed by acetyl-CoA acyltransferase: EO776_10985, EO776_16210.
- 3-Oxopimeloyl-CoA => Glutaryl-CoA. 3-Oxopimeloyl-CoA + CoA <=> Glutaryl-CoA + Acetyl-CoA (R05586, EC 2.3.1.16). Catalysed by acetyl-CoA acyltransferase: EO776_10985, EO776_16210.
- Glutaryl-CoA => Crotonoyl-CoA. Glutaryl-CoA + Electron-transferring flavoprotein <=> Crotonoyl-CoA + Reduced electron-transferring flavoprotein + CO2 (R02488, EC 1.3.8.6). Catalysed by glutaryl-CoA dehydrogenase: EO776_11345.
- (S)-3-Hydroxybutanoyl-CoA => Acetoacetyl-CoA. (S)-3-Hydroxybutanoyl-CoA + NADP+ <=> Acetoacetyl-CoA + NADPH + H+ (R01976, EC 1.1.1.157). Catalysed by 3-hydroxybutyryl-CoA dehydrogenase: EO776_16215, EO776_13405.
- Acetoacetyl-CoA => Acetyl-CoA. 2 Acetyl-CoA <=> CoA + Acetoacetyl-CoA (R00238, EC 2.3.1.16, 2.3.1.9). Catalysed by acetyl-CoA C-acetyltransferase: EO776_07305, EO776_16200, EO776_04290; acetyl-CoA acyltransferase: EO776_10985, EO776_16210.
- 3-Sulfocatechol => 2-Hydroxymuconate. 3-Sulfocatechol + Oxygen + H2O <=> 2-Hydroxymuconate + Sulfite (R07795, EC 1.13.11.2). Catalysed by catechol 2,3-dioxygenase: EO776_03230.
